Organism: Amborella trichopoda
Source: MapMan bin assignment (PLAZA 5.0)

Genes assigned to this bin (1):
- ATR0697G052

MapMan bin: Photosynthesis > photophosphorylation > chlororespiration > NADH dehydrogenase-like (NDH) complex > assembly and maintenance > assembly factor (NDF5)
Identifier: 1.1.8.1.6.7
Parent bin: Photosynthesis > photophosphorylation > chlororespiration > NADH dehydrogenase-like (NDH) complex > assembly and maintenance
